AGORA2 Anaerovorax odorimutans DSM 5092: Purine synthesis
Organism: Anaerovorax odorimutans DSM 5092
11 reactions and 10 genes.

1. adenylsuccinate lyase (ADSL1r), EC 4.3.2.2
   N6-(1,2-Dicarboxyethyl)-AMP <=> AMP + Fumarate  (cytosol)
   Genes: K292_RS0107265

2. adenylosuccinate lyase (ADSL2r), EC 4.3.2.2
   (S)-2-[5-Amino-1-(5-phospho-D-ribosyl)imidazole-4-carboxamido]succinate <=> 5-Amino-1-(5-Phospho-D-ribosyl)imidazole-4-carboxamide + Fumarate  (cytosol)
   Genes: K292_RS0107265

3. Phosphoribosylaminoimidazolecarboxamide Formyltransferase (AICART), EC 2.1.2.3
   10-Formyltetrahydrofolate + 5-Amino-1-(5-Phospho-D-ribosyl)imidazole-4-carboxamide <=> 5-Formamido-1-(5-phospho-D-ribosyl)imidazole-4-carboxamide + 5,6,7,8-Tetrahydrofolate  (cytosol)
   Genes: (K292_RS0114690 or K292_RS0105295) and (K292_RS0114690 or K292_RS0105295)

4. IMP Cyclohydrolase (IMPC), EC 2.1.2.3, 3.5.4.10
   H2O + IMP <=> 5-Formamido-1-(5-phospho-D-ribosyl)imidazole-4-carboxamide  (cytosol)
   Genes: (K292_RS0114690 or K292_RS0105295) and (K292_RS0105295 or K292_RS0114690)

5. Glutamine Phosphoribosyldiphosphate Amidotransferase (GLUPRT), EC 2.4.2.14
   L-glutamine + H2O + 5-Phospho-alpha-D-ribose 1-diphosphate => L-glutamate + Diphosphate + 5-Phospho-beta-D-ribosylamine  (cytosol)
   Genes: K292_RS0114685

6. phosphoribosylglycinamide synthetase (PRAGS), EC 6.3.4.13
   ATP + Glycine + 5-Phospho-beta-D-ribosylamine => ADP + N1-(5-Phospho-D-ribosyl)glycinamide + H+ + phosphate  (cytosol)
   Genes: K292_RS0114695

7. phosphoribosylglycinamide formyltransferase, irreversible (GARFTi), EC 2.1.2.2
   10-Formyltetrahydrofolate + N1-(5-Phospho-D-ribosyl)glycinamide => N2-Formyl-N1-(5-phospho-D-ribosyl)glycinamide + H+ + 5,6,7,8-Tetrahydrofolate  (cytosol)
   Genes: K292_RS0114680

8. Phosphoribosylformylglycinamidine Synthase (PRFGS), EC 6.3.5.3
   ATP + N2-Formyl-N1-(5-phospho-D-ribosyl)glycinamide + L-glutamine + H2O => ADP + 2-(Formamido)-N1-(5-phospho-D-ribosyl)acetamidine + L-glutamate + H+ + phosphate  (cytosol)
   Genes: K292_RS0114660 and K292_RS0114660 and unknown gene

9. phosphoribosylaminoimidazole synthase (PRAIS), EC 6.3.3.1
   ATP + 2-(Formamido)-N1-(5-phospho-D-ribosyl)acetamidine => ADP + 5-amino-1-(5-phospho-D-ribosyl)imidazole + 2 H+ + phosphate  (cytosol)
   Genes: K292_RS0114675

10. Phosphoribosylaminoimidazole carboxylase (AIRC4), EC 4.1.1.21
   5-amino-1-(5-phospho-D-ribosyl)imidazole + ATP + Bicarbonate => 5-amino-1-(5-phospho-D-ribosyl)imidazole-4-carboxylate + ADP + H+ + phosphate  (cytosol)
   Genes: K292_RS0114665 and unknown gene

11. phosphoribosylaminoimidazolesuccinocarboxamide synthase (PRASCSi), EC 6.3.2.6
   5-amino-1-(5-phospho-D-ribosyl)imidazole-4-carboxylate + L-aspartate + ATP => (S)-2-[5-Amino-1-(5-phospho-D-ribosyl)imidazole-4-carboxamido]succinate + ADP + H+ + phosphate  (cytosol)
   Genes: K292_RS0114670

Genes: K292_RS0107265, K292_RS0114690, K292_RS0105295, K292_RS0114665, K292_RS0114680, K292_RS0114685, K292_RS0114695, K292_RS0114675, K292_RS0114670, K292_RS0114660